Polypeptide chain elongation in Rhizobium favelukesii

Class: Protein biosynthesis. Proteins placed by automatic annotation (unreviewed entries).

Other members. Genes: efp (LPU83_4053, W6RL76)
